Organism: Zea mays Oh7B
Source: MaizeGDB_E2P2_Oh7B E2P2 pathway table (computationally predicted pathway/genome database)

Reaction steps:
1. L-serine + acetyl-CoA => O-acetyl-L-serine + coenzyme A (EC 2.3.1.30)
   enzyme: serine O-acetyltransferase, encoded by Zm00038ab002890, Zm00038ab008450, Zm00038ab011840, Zm00038ab202440, Zm00038ab299880, Zm00038ab370080
2. O-acetyl-L-serine + hydrogen selenide => L-selenocysteine + acetate + H+ (EC 2.5.1.47)
   enzyme: cysteine synthase, encoded by Zm00038ab009140, Zm00038ab033700, Zm00038ab084910, Zm00038ab090970, Zm00038ab129940, Zm00038ab152570, Zm00038ab341650, Zm00038ab392740, Zm00038ab392810, Zm00038ab392840, Zm00038ab392870
3. L-selenocysteine + O-phospho-L-homoserine => phosphate + L-selenocystathionine (EC 2.5.1)
   no enzyme is linked to this step in the database
4. L-selenocystathionine + H2O => seleno-L-homocysteine + pyruvate + ammonium (EC 4.4.1.13)
   no enzyme is linked to this step in the database
5. seleno-L-homocysteine + 5-methyltetrahydropteroyl tri-L-glutamate => L-selenomethionine + tetrahydropteroyl tri-L-glutamate (EC 2.1.1.14)
   enzyme: 5-methyltetrahydropteroyltriglutamate--homocysteine S-methyltransferase, encoded by Zm00038ab033580, Zm00038ab054260, Zm00038ab222140

Genes (20): Zm00038ab002890, Zm00038ab008450, Zm00038ab011840, Zm00038ab202440, Zm00038ab299880, Zm00038ab370080, Zm00038ab009140, Zm00038ab033700, Zm00038ab084910, Zm00038ab090970, Zm00038ab129940, Zm00038ab152570, Zm00038ab341650, Zm00038ab392740, Zm00038ab392810, Zm00038ab392840, Zm00038ab392870, Zm00038ab033580, Zm00038ab054260, Zm00038ab222140

Pathway name: seleno-amino acid biosynthesis (plants)

Identifier: PWY-6936
Synonyms: Se-amino acid biosynthesis; L-selenocysteine and L-selenomethionine biosynthesis
Pathway class: Other Amino Acid Biosynthesis
Evidence in the reference record: computational

Summary (from the reference record of this pathway):
General Background Selenium is an essential micronutrient for animals and humans but has not yet been proven to be an essential micronutrient for land plants [PMID 11683552, 16307305]. There is evidence, however, of Chlamydomonas proteins that contains a selenocysteine residue suggesting that algal species might also require Se0 [PMID 17105189, 12110581]. The health requirement of Se0 for humans and animals can be met by crops and forage plants that contain selenocompounds. Helianthus annuus among the oilseed crops was shown to be a good source for this micronutrient [PMID 15012198]. In addition, there is evidence that certain seleno-compounds, including selenomethionine, have anti-carcinogenic properties [PMID 14748935]. Despite its importance as a micronutrient, higher concentrations of Se0 are toxic to humans, other animals, and plants largely because transporters and enzymes involved in sulfur and sulfo-compound metabolism can often erroneously substitute Se0 for sulfur and can misincorporate seleno-amino acids into proteins [PMID 21913064, 12753978, 16661781]. In general, plants take up both selenate and selenite from soil. A series of reduction steps converts selenate to selenide / hydrogen selenide and this is assimilated into the seleno-amino acids selenocysteine and selenomethionine [PMID 19309459]. In Se accumulator plants, these seleno-amino acids may be modified to create organic seleno-compounds for storage. Seasonal weeds like Silene gallica and Avena sterilis ludoviciana along with perennial weeds like Cirsium arvense employ this strategy and accumulate high amounts of Se0 [PMID 19800657]. Se accumulation can help to protect plants against attacks by prairie dogs, insects, and fungi (see refs in [PMID 21628258]). Other plants, like Arabidopsis thaliana col generate seleno-compounds as well, but rather than storing them, they transform them into less toxic volatile compounds such as dimethyl selenide (DMSe) that can then be released from the plants [PMID 10759525]. This process is also called phytovolatilization [PMID 19656903]. While these strategies directly benefit the plants that employ them, they can also be put to use for the phytoremediation of seleniferous soils that contain dangerously high amounts of Se0. Numerous insights into endogenous seleno-compound metabolism in plants have been gained through efforts to engineer plants that show improved selenium phytoremediation abilities [PMID 15005814, 19800657, 19893365, 17445958, 10759525]. About this pathway Selenocysteine formation likely parallels the cysteine biosynthetic pathway in plants, and may use many of the same enzymes.The first step in cysteine biosynthesis involes a serine acetyltransferase (SAT). While there is definite evidence of enzymes capable of producing O-acetyl-L-serine in Arabidopsis and many other plant species, these enzymes have not yet been explicitly linked to selenium metabolism in planta. In fact, when SAT activity is compared across different Astragalus species that accumulate vastly different levels of selenium, no correlation is detected [PMID 15941393]. Selenocysteine formation is likely to be catalyzed by O-acetyl-L-serine (thiol) lyase (OAS-TL) enzymes and selenocysteine production in the presence of O-acteyl-serine has been measured in a number of plants including including Pisum sativum (pea), clover, and several Astralagus species. This activity could be competitively inhibited by sulfur, and conversely, cysteine biosynthesis could be competetively inhibited by selenium, arguing that these reactions are catalyzed by the same enzymes. Direct evidence for OAS-TL-based production of selenocysteine has only been demonstrated in the bacteria Paracoccus denitrificans to date [PMID 14692], but it is likely that plant OAS-TLs catalyze this reaction, too. L-selenocystathionine production probably depends on the activity of the cystathionine synthase enzymes that play a comparable role in sulfate metabolism. Over-expression of an Arabidopsis CGS1 enzyme in Brassica juncea appears to increase flux through this pathway and leads to higher levels of volatile selenium compound production [PMID 14618405]. Evidence for activity of the next enzyme in the pathway, β-(seleno)cystathionine lyase can be detected in plant extracts from several species including selenium non-accumulators, such as spinach (see L-cystathione β-lyase / β L-selenocystathionase ), pea and Se accumulators, such as Astragalus bisulcatus. As seen for many other enzymes in this pathway, it is active with both the sulfur and selenium analogs. The final step toward selenomethionine biosynthesis could be catalyzed by at least three different types of enzymes if the proteins involved in methionine biosynthesis II also participate in selenomethionine (Se-Met) metabolism. For instance, E.coli has both cobalamin-dependent (2.1.1.13) and cobalamin-independent enzymes (2.1.1.14) that can catalyze the formation of Se-Met [PMID 11078203]. No cobalamin-independent candidates have been found in Arabidopsis. On the other hand, it does have three cobalamin-independent methionine synthases (see 2.1.14) which could also potentially accept selenohomocysteine, but their role in seleno-amino acid biosynthesis has not yet been tested [PMID 15024005]. These seleno-amino acids can be misincorporated during protein synthesis. To prevent this, selenium accumulating or hyperaccumulating plants typically transform them into non-coding seleno-amino acids, such as Se-methylselenocysteine or other related compounds. Non-accumulating plants employ a different strategy and further metabolize these seleno-amino acids into the production of volatile compounds that can be released into the atmosphere [PMID 16307305].
